Mannose type O-glycan biosynthesis - Dolichospermum sp. UHCC 0315A
KEGG pathway dou00515
Organism: Dolichospermum sp. UHCC 0315A (Prokaryotes > Bacteria > Cyanobacteriota > Dolichospermum)
Projected from a reference pathway through KEGG orthologs, so not all of it need apply to this organism.
Class: Metabolism > Glycan biosynthesis and metabolism

Reactions:
* Dolichyl phosphate D-mannose + [Protein]-L-serine => (Man)1 (Ser/Thr)1. Dolichyl phosphate D-mannose + [Protein]-L-serine <=> Dolichyl phosphate + G13027 (R07620, EC 2.4.1.109). Catalysed by dolichyl-phosphate-mannose-protein mannosyltransferase: pmt (BMF77_04499).
